gluconeogenesis I

Organism: Rosa chinensis
Source: RchinensisCyc enzyme list, placed on PMN pathways by enzyme name (computationally predicted pathway/genome database)

Steps:
1. (S)-malate + NAD+ <=> oxaloacetate + NADH + H+ (EC 1.1.1.37; MALATE-DEH-RXN)
   enzyme: malate dehydrogenase, encoded by RcHm_v2.0_Chr3g0450811, RcHm_v2.0_Chr5g0023331, RcHm_v2.0_Chr5g0031491, RcHm_v2.0_Chr2g0091741, RcHm_v2.0_Chr6g0246321, RcHm_v2.0_Chr2g0140441, RcHm_v2.0_Chr6g0306591, RcHm_v2.0_Chr4g0393011, RcHm_v2.0_Chr1g0334961, RcHm_v2.0_Chr2g0109561, RcHm_v2.0_Chr7g0181501
2. oxaloacetate + ATP <=> CO2 + phosphoenolpyruvate + ADP (EC 4.1.1.49; PEPCARBOXYKIN-RXN)
   enzyme: phosphoenolpyruvate carboxykinase (ATP), encoded by RcHm_v2.0_Chr5g0054131, RcHm_v2.0_Chr5g0054141, RcHm_v2.0_Chr5g0054151, RcHm_v2.0_Chr1g0384481, RcHm_v2.0_Chr7g0233021, RcHm_v2.0_Chr2g0109711, RcHm_v2.0_Chr2g0109721
3. (S)-malate + NAD+ => pyruvate + CO2 + NADH (EC 1.1.1.38; 1.1.1.39-RXN)
   no enzyme is linked to this step in the database
4. (S)-malate + NADP+ => pyruvate + CO2 + NADPH (EC 1.1.1.40; MALIC-NADP-RXN)
   enzyme: malate dehydrogenase, encoded by RcHm_v2.0_Chr3g0450811, RcHm_v2.0_Chr5g0023331, RcHm_v2.0_Chr5g0031491, RcHm_v2.0_Chr2g0091741, RcHm_v2.0_Chr6g0246321, RcHm_v2.0_Chr2g0140441, RcHm_v2.0_Chr6g0306591, RcHm_v2.0_Chr4g0393011, RcHm_v2.0_Chr1g0334961, RcHm_v2.0_Chr2g0109561, RcHm_v2.0_Chr7g0181501
5. H2O + pyruvate + ATP <=> 2 H+ + phosphate + phosphoenolpyruvate + AMP (EC 2.7.9.2; PEPSYNTH-RXN)
   no enzyme is linked to this step in the database
   follows step 3
6. phosphoenolpyruvate + H2O <=> 2-phospho-D-glycerate (EC 4.2.1.11; 2PGADEHYDRAT-RXN)
   enzyme: enolase, encoded by RcHm_v2.0_Chr5g0050161, RcHm_v2.0_Chr7g0214251, RcHm_v2.0_Chr5g0067961, RcHm_v2.0_Chr3g0472001, RcHm_v2.0_Chr7g0184181, RcHm_v2.0_Chr3g0496291, RcHm_v2.0_Chr6g0269331, RcHm_v2.0_Chr1g0375091
   follows step 2
7. 2-phospho-D-glycerate <=> 3-phospho-D-glycerate (EC 5.4.2.12; 3PGAREARR-RXN)
   enzyme: 2,3-bisphosphoglycerate-independent phosphoglycerate mutase, encoded by RcHm_v2.0_Chr5g0053071, RcHm_v2.0_Chr3g0459381, RcHm_v2.0_Chr5g0071081, RcHm_v2.0_Chr3g0467071, RcHm_v2.0_Chr7g0227841, RcHm_v2.0_Chr6g0301401, RcHm_v2.0_Chr6g0301411, RcHm_v2.0_Chr7g0232491, RcHm_v2.0_Chr4g0406771, RcHm_v2.0_Chr2g0154971, RcHm_v2.0_Chr2g0154981, RcHm_v2.0_Chr2g0154991, RcHm_v2.0_Chr2g0163861
8. 3-phospho-D-glycerate + ATP <=> 3-phospho-D-glyceroyl phosphate + ADP (EC 2.7.2.3; PHOSGLYPHOS-RXN)
   enzyme: phosphoglycerate kinase, encoded by RcHm_v2.0_Chr5g0024541, RcHm_v2.0_Chr5g0024551, RcHm_v2.0_Chr3g0470131, RcHm_v2.0_Chr6g0271801
9. H+ + 3-phospho-D-glyceroyl phosphate + NADH <=> D-glyceraldehyde 3-phosphate + phosphate + NAD+ (EC 1.2.1.12; GAPOXNPHOSPHN-RXN)
   enzyme: glyceraldehyde-3-phosphate dehydrogenase, encoded by RcHm_v2.0_Chr7g0209601, RcHm_v2.0_Chr2g0174371, RcHm_v2.0_Chr2g0174381, RcHm_v2.0_Chr2g0174391, RcHm_v2.0_Chr2g0174401, RcHm_v2.0_Chr1g0380411, RcHm_v2.0_Chr2g0176741, RcHm_v2.0_Chr7g0216231, RcHm_v2.0_Chr7g0218061, RcHm_v2.0_Chr5g0024101, RcHm_v2.0_Chr3g0486321, RcHm_v2.0_Chr7g0190831, RcHm_v2.0_Chr2g0151271, RcHm_v2.0_Chr4g0417541, RcHm_v2.0_Chr4g0431271
10. glycerone phosphate <=> D-glyceraldehyde 3-phosphate (EC 5.3.1.1; TRIOSEPISOMERIZATION-RXN)
   enzyme: triose-phosphate isomerase, encoded by RcHm_v2.0_Chr5g0064961, RcHm_v2.0_Chr6g0245261, RcHm_v2.0_Chr1g0367211
   follows step 11
11. glycerone phosphate + D-glyceraldehyde 3-phosphate <=> β-D-fructofuranose 1,6-bisphosphate (EC 4.1.2.13; F16ALDOLASE-RXN)
   enzyme: fructose-bisphosphate aldolase, encoded by RcHm_v2.0_Chr5g0075371, RcHm_v2.0_Chr3g0472251, RcHm_v2.0_Chr3g0472261, RcHm_v2.0_Chr6g0267861, RcHm_v2.0_Chr4g0434081
   follows step 9
12. β-D-fructofuranose 1,6-bisphosphate + H2O => β-D-fructofuranose 6-phosphate + phosphate (EC 3.1.3.11; F16BDEPHOS-RXN; location: periplasm (sensu Gram-negative Bacteria), cytosol)
   enzyme: fructose-1,6-bisphosphatase, encoded by RcHm_v2.0_Chr3g0464191, RcHm_v2.0_Chr7g0225171, RcHm_v2.0_Chr7g0225281, RcHm_v2.0_Chr7g0225291, RcHm_v2.0_Chr7g0225311, RcHm_v2.0_Chr6g0270781, RcHm_v2.0_Chr6g0275641
13. β-D-fructofuranose 6-phosphate <=> α-D-glucose 6-phosphate (EC 5.3.1.9; PGLUCISOM-RXN)
   enzyme: glucose-6-phosphate isomerase, encoded by RcHm_v2.0_Chr5g0052031, RcHm_v2.0_Chr6g0245801, RcHm_v2.0_Chr6g0300881, RcHm_v2.0_Chr7g0237251, RcHm_v2.0_Chr7g0237271, RcHm_v2.0_Chr7g0237281, RcHm_v2.0_Chr7g0237311, RcHm_v2.0_Chr7g0237321, RcHm_v2.0_Chr6g0272701

Genes (82): RcHm_v2.0_Chr3g0450811, RcHm_v2.0_Chr5g0023331, RcHm_v2.0_Chr5g0031491, RcHm_v2.0_Chr2g0091741, RcHm_v2.0_Chr6g0246321, RcHm_v2.0_Chr2g0140441, RcHm_v2.0_Chr6g0306591, RcHm_v2.0_Chr4g0393011, RcHm_v2.0_Chr1g0334961, RcHm_v2.0_Chr2g0109561, RcHm_v2.0_Chr7g0181501, RcHm_v2.0_Chr5g0054131, RcHm_v2.0_Chr5g0054141, RcHm_v2.0_Chr5g0054151, RcHm_v2.0_Chr1g0384481, RcHm_v2.0_Chr7g0233021, RcHm_v2.0_Chr2g0109711, RcHm_v2.0_Chr2g0109721, RcHm_v2.0_Chr5g0050161, RcHm_v2.0_Chr7g0214251, RcHm_v2.0_Chr5g0067961, RcHm_v2.0_Chr3g0472001, RcHm_v2.0_Chr7g0184181, RcHm_v2.0_Chr3g0496291, RcHm_v2.0_Chr6g0269331, RcHm_v2.0_Chr1g0375091, RcHm_v2.0_Chr5g0053071, RcHm_v2.0_Chr3g0459381, RcHm_v2.0_Chr5g0071081, RcHm_v2.0_Chr3g0467071, RcHm_v2.0_Chr7g0227841, RcHm_v2.0_Chr6g0301401, RcHm_v2.0_Chr6g0301411, RcHm_v2.0_Chr7g0232491, RcHm_v2.0_Chr4g0406771, RcHm_v2.0_Chr2g0154971, RcHm_v2.0_Chr2g0154981, RcHm_v2.0_Chr2g0154991, RcHm_v2.0_Chr2g0163861, RcHm_v2.0_Chr5g0024541, RcHm_v2.0_Chr5g0024551, RcHm_v2.0_Chr3g0470131, RcHm_v2.0_Chr6g0271801, RcHm_v2.0_Chr7g0209601, RcHm_v2.0_Chr2g0174371, RcHm_v2.0_Chr2g0174381, RcHm_v2.0_Chr2g0174391, RcHm_v2.0_Chr2g0174401, RcHm_v2.0_Chr1g0380411, RcHm_v2.0_Chr2g0176741, RcHm_v2.0_Chr7g0216231, RcHm_v2.0_Chr7g0218061, RcHm_v2.0_Chr5g0024101, RcHm_v2.0_Chr3g0486321, RcHm_v2.0_Chr7g0190831, RcHm_v2.0_Chr2g0151271, RcHm_v2.0_Chr4g0417541, RcHm_v2.0_Chr4g0431271, RcHm_v2.0_Chr5g0064961, RcHm_v2.0_Chr6g0245261, RcHm_v2.0_Chr1g0367211, RcHm_v2.0_Chr5g0075371, RcHm_v2.0_Chr3g0472251, RcHm_v2.0_Chr3g0472261, RcHm_v2.0_Chr6g0267861, RcHm_v2.0_Chr4g0434081, RcHm_v2.0_Chr3g0464191, RcHm_v2.0_Chr7g0225171, RcHm_v2.0_Chr7g0225281, RcHm_v2.0_Chr7g0225291, RcHm_v2.0_Chr7g0225311, RcHm_v2.0_Chr6g0270781, RcHm_v2.0_Chr6g0275641, RcHm_v2.0_Chr5g0052031, RcHm_v2.0_Chr6g0245801, RcHm_v2.0_Chr6g0300881, RcHm_v2.0_Chr7g0237251, RcHm_v2.0_Chr7g0237271, RcHm_v2.0_Chr7g0237281, RcHm_v2.0_Chr7g0237311, RcHm_v2.0_Chr7g0237321, RcHm_v2.0_Chr6g0272701

Identifier: GLUCONEO-PWY
Pathway class: Gluconeogenesis
Linked pathways: (S)-malate -> acetyl-CoA + H2O + glyoxylate => H+ + (S)-malate + coenzyme A
Evidence in the reference record: experimental

Summary (from the reference record of this pathway):
Gluconeogenesis is the generation of glucose from non-sugar carbon substrates like pyruvate, lactate, glycerol and a variety of amino acids. The conversion of amino acids into sugars occurs through the release of acetyl-CoA during their oxidation (e.g. fatty acid β-oxidation II (peroxisome)), which is then converted into oxaloacetate via the glyoxylate cycle. Pyruvate orthophosphate dikinase (PPDK), which catalyzes the conversion of pyruvate into phosphoenolpyruvate (PEP), is known for its role in C4 photosynthesis but has no established function in C3 plants. In Arabidopsis thaliana, one gene is thought to encode this enzyme. It has been proposed that it might provide a source of PEP to gluconeogenesis although this remains to be ascertained [PMID 16915520]. Although many of the steps in the gluconeogenesis pathways are shared with those of the glycolysis IV (plant cytosol), gluconeogenesis cannot be considered as a reversible occurrence of glycolysis because the three irreversible steps in glycolysis are bypassed in gluconeogenesis. Indeed, this mechanism ensures that both pathways do not function at the same time. One of these bypasses is the conversion step from fructose 1,6-bisphosphate to β-D-fructofuranose 6-phosphate: the glycolytic reaction is irreversibly catalyzed by phosphofructokinase, whereas, in gluconeogenesis, this is performed by a fructose-1.6-bisphosphatase. Further details concerning the regulation of gluconeogenesis/glycolysis can be found in. Note: The existence of this pathway in poplar has been computationally predicted. A preliminary review by a curator, based on various criteria, indicates that the pathway might be relevant in poplar. Nevertheless, the existence of this pathway in poplar has not been experimentally verified. For more information on the pathway please refer to the corresponding PlantCyc pathway linked to this page.
